Organism: Hyphomonas beringensis. Proteins placed by automatic annotation (unreviewed entries).

Sub-pathway: N(2)-acetyl-L-ornithine from L-glutamate
Step 1 of 4: amino-acid N-acetyltransferase (EC 2.3.1.1); glutamate N-acetyltransferase (EC 2.3.1.35). Genes: argJ (HY29_07250, A0A062TX04)
  L-glutamate + acetyl-CoA = N-acetyl-L-glutamate + CoA + H(+) [RHEA:24292]
  N(2)-acetyl-L-ornithine + L-glutamate = N-acetyl-L-glutamate + L-ornithine [RHEA:15349]
Step 2 of 4: acetylglutamate kinase (EC 2.7.2.8). Genes: argB (HY29_09850, A0A062UH34)
  N-acetyl-L-glutamate + ATP = N-acetyl-L-glutamyl 5-phosphate + ADP [RHEA:14629]
Step 3 of 4: N-acetyl-gamma-glutamyl-phosphate reductase (EC 1.2.1.38). Genes: argC (HY29_13885, A0A062U2V2)
  N-acetyl-L-glutamate 5-semialdehyde + phosphate + NADP(+) = N-acetyl-L-glutamyl 5-phosphate + NADPH + H(+) [RHEA:21588]
Step 4 of 4: acetylornithine transaminase (EC 2.6.1.11). Genes: argD (HY29_08605, A0A062UDD7)
  N(2)-acetyl-L-ornithine + 2-oxoglutarate = N-acetyl-L-glutamate 5-semialdehyde + L-glutamate [RHEA:18049]

Sub-pathway: carbamoyl phosphate from bicarbonate
Step 1 of 1: carbamoyl-phosphate synthase (glutamine-hydrolyzing) (EC 6.3.5.5). Genes: carA (HY29_12660, A0A062U4V9)
  hydrogencarbonate + L-glutamine + 2 ATP + H2O = carbamoyl phosphate + L-glutamate + 2 ADP + phosphate + 2 H(+) [RHEA:18633]
  L-glutamine + H2O = L-glutamate + NH4(+) [RHEA:15889]
Step 1 of 1: carbamoyl-phosphate synthase (glutamine-hydrolyzing) (EC 6.3.5.5); carbamoyl-phosphate synthase (ammonia) (EC 6.3.4.16). Genes: carB (HY29_13700, A0A062UAJ9)
  hydrogencarbonate + L-glutamine + 2 ATP + H2O = carbamoyl phosphate + L-glutamate + 2 ADP + phosphate + 2 H(+) [RHEA:18633]
  hydrogencarbonate + NH4(+) + 2 ATP = carbamoyl phosphate + 2 ADP + phosphate + 2 H(+) [RHEA:18029]

Sub-pathway: L-arginine from L-ornithine and carbamoyl phosphate
Step 2 of 3: argininosuccinate synthase (EC 6.3.4.5). Genes: argG (HY29_09715, A0A062UC23)
  L-citrulline + L-aspartate + ATP = 2-(N(omega)-L-arginino)succinate + AMP + diphosphate + H(+) [RHEA:10932]
Step 3 of 3: argininosuccinate lyase (EC 4.3.2.1). Genes: argH (HY29_15055, A0A062U7K1)
  2-(N(omega)-L-arginino)succinate = fumarate + L-arginine [RHEA:24020]

Pathway: L-arginine biosynthesis (amino-acid biosynthesis) in Hyphomonas beringensis.
